Organism: Agrobacterium bohemicum. Proteins placed by automatic annotation (unreviewed entries).

Member: acyl phosphate:glycerol-3-phosphate acyltransferase (EC 2.3.1.275). Genes: plsY (ATO67_00075, A0A135P504)
  an acyl phosphate + sn-glycerol 3-phosphate = a 1-acyl-sn-glycero-3-phosphate + phosphate [RHEA:34075]
Member: phosphate acyltransferase (EC 2.3.1.274). Genes: plsX (ATO67_05665, A0A135P3Y6)
  a fatty acyl-[ACP] + phosphate = an acyl phosphate + holo-[ACP] [RHEA:42292]

Pathway: phospholipid metabolism (lipid metabolism) in Agrobacterium bohemicum.
